A KEGG organism pathway
Organism: Paraburkholderia largidicola (Prokaryotes > Bacteria > Betaproteobacteria > Paraburkholderia)
The steps and any description are KEGG's general ones. This genome's genes are matched to them by orthology.
Only part of this genome's gene assignments is listed here.

Reactions:
1-Hydroxymethylnaphthalene => 1-Naphthaldehyde. 1-Hydroxymethylnaphthalene + NAD+ <=> 1-Naphthaldehyde + NADH + H+ (R06917, EC 1.1.1.1). Catalysed by alcohol dehydrogenase, propanol-preferring: PPGU16_39700.
(2-Naphthyl)methanol => 2-Naphthaldehyde. (2-Naphthyl)methanol + NAD+ <=> 2-Naphthaldehyde + NADH + H+ (R06927, EC 1.1.1.1). Catalysed by alcohol dehydrogenase, propanol-preferring: PPGU16_39700.

This pathway is Naphthalene degradation - Paraburkholderia largidicola.
KEGG pathway plad00626
Class: Metabolism > Xenobiotics biodegradation and metabolism
